MapMan bin: RNA processing > RNA homeostasis > NGD No-Go Decay > DOM34-HBS1 aberrant mRNA detection complex > GTPase component HBS1/SPL33/SKI7
Species: Marchantia polymorpha
Database: MapMan bin assignment (MapMan store resource 538)
Identifier: 16.4.7.1.2
Parent bin: RNA processing > RNA homeostasis > NGD No-Go Decay > DOM34-HBS1 aberrant mRNA detection complex

Genes assigned to this bin (1):
- mapoly0066s0056
